xylan biosynthesis

Organism: Nelumbo nucifera
Source: SacredlotusCyc enzyme list, placed on PMN pathways by enzyme name (computationally predicted pathway/genome database)

Reactions in order:
1. UDP-α-D-xylose + a (1→4)-β-D-xylan => UDP + a (1→4)-β-D-xylan (EC 2.4.2.24; RXN-9104)
   enzyme: alpha-xylosyltransferase, encoded by LOC104592132, LOC104598378, LOC104599135, LOC104611451, LOC104588115, LOC104594780, LOC104588643, LOC104595582, LOC104604803, LOC104607017
2. UDP-α-D-glucuronate + a (1→4)-β-D-xylan => a glucuronoxylan + UDP (EC 2.4.1; RXN-9094)
   no enzyme is linked to this step in the database
3. UDP-β-L-arabinopyranose + a (1→4)-β-D-xylan => an arabinoxylan + UDP (EC 2.4.2; RXN-9093)
   no enzyme is linked to this step in the database
   follows step 1

Genes (10): LOC104592132, LOC104598378, LOC104599135, LOC104611451, LOC104588115, LOC104594780, LOC104588643, LOC104595582, LOC104604803, LOC104607017

Identifier: PWY-5800
Pathway class: Secondary Cell Wall
Linked pathways: UDP-α-D-xylose -> UDP-α-D-xylose biosynthesis
Evidence in the reference record: experimental
References: PMID 17944810

Summary (from the reference record of this pathway):
Xylans are a major group of hemicellulose present in the plant cell wall especially in the secondary cell wall and considered to be the second most abundant biopolymer in the plant kingdom. They consist of an β-(1- 4) linked D-xylosyl back bone partially substituted on C2 or C3 position with α- linked L-arabinose or acetyl esters or 4-O-methyl D-glucuronate or D-glucuronate. The ratio and type of substitution vary from plant to plant and even between cell types with in the same plant. While the primary cell walls of dicot plants have α-D-glucuronate (GlcA) and/or 4-O-methyl-α-D-glucuronate (4-O-Me-GlcA) residues as at O-2 of one out of every 6 to 12 xylosyl residue, the xylans in primary walls of grasses have abundant α-L-arabinofuranosyl side chains attached through (1-3) and (1-2) linkages and have only a small amount of glucuronosyl side chains[PMID 11469588].
